Threonine biosynthesis in Gracilibacillus salitolerans SCU50

Genome GCF_009650095.1 (Bacilli); 3 of 3 orthologous groups present.

- ThrB, Homoserine kinase (COG0083; EC 2.7.1.39): GI584_RS09450 (WP_100360915.1, 301 aa)
- SrkA, Homoserine kinase (COG2334; EC 2.7.1.39): GI584_RS15215 (WP_153791736.1, 327 aa)
- ThrC, Threonine synthase (COG0498; EC 4.2.3.1): GI584_RS09445 (WP_153791080.1, 353 aa)
